Cytoskeleton organisation > nuclear dynamics > nuclear shape determination
Medicago truncatula, MapMan bin assignment (PLAZA 5.0)

Identifier: 20.4.3
Parent bin: Cytoskeleton organisation > nuclear dynamics
Child terms with annotated genes: Cytoskeleton organisation > nuclear dynamics > nuclear shape determination > lamin-like protein (CRWN) (3); Cytoskeleton organisation > nuclear dynamics > nuclear shape determination > CRWN-interacting protein (KAKU4) (1); Cytoskeleton organisation > nuclear dynamics > nuclear shape determination > regulatory factor (NEAP) (2); Cytoskeleton organisation > nuclear dynamics > nuclear shape determination > regulatory factor (SUN3/4/5) (3)

Cytoskeleton organisation > nuclear dynamics > nuclear shape determination > lamin-like protein (CRWN) (3):
- Medtr6g015285
- Medtr4g097580
- Medtr7g018610

Cytoskeleton organisation > nuclear dynamics > nuclear shape determination > CRWN-interacting protein (KAKU4) (1):
- Medtr3g108780

Cytoskeleton organisation > nuclear dynamics > nuclear shape determination > regulatory factor (NEAP) (2):
- Medtr1g484830
- Medtr7g012670

Cytoskeleton organisation > nuclear dynamics > nuclear shape determination > regulatory factor (SUN3/4/5) (3):
- Medtr4g030960
- Medtr1g069420
- Medtr3g006320
